3,4-dihydroxybenzoate biosynthesis in Saccharopolyspora hirsuta

Class: Aromatic compound metabolism. Proteins placed by automatic annotation (unreviewed entries).

Sub-pathway: 3,4-dihydroxybenzoate from 3-dehydroquinate
Step 2 of 2: 3-dehydroshikimate dehydratase (EC 4.2.1.118). Genes: F1721_01570 (A0A5M7C7V3)
  3-dehydroshikimate = 3,4-dihydroxybenzoate + H2O [RHEA:24848]
